Isopentenyl diphosphate biosynthesis via DXP pathway in Vibrio ruber DSM 16370

Class: Isoprenoid biosynthesis. Proteins placed by automatic annotation (unreviewed entries).

Sub-pathway: isopentenyl diphosphate from 1-deoxy-D-xylulose 5-phosphate
Step 1 of 6: 1-deoxy-D-xylulose-5-phosphate reductoisomerase (EC 1.1.1.267). Genes: dxr (VR7878_01097, A0A1R4LEZ8)
  2-C-methyl-D-erythritol 4-phosphate + NADP(+) = 1-deoxy-D-xylulose 5-phosphate + NADPH + H(+) [RHEA:13717]
Step 2 of 6: 2-C-methyl-D-erythritol 4-phosphate cytidylyltransferase (EC 2.7.7.60). Genes: ispD (VR7878_01381, A0A1R4LH44)
  2-C-methyl-D-erythritol 4-phosphate + CTP + H(+) = 4-CDP-2-C-methyl-D-erythritol + diphosphate [RHEA:13429]
Step 3 of 6: 4-(cytidine 5'-diphospho)-2-C-methyl-D-erythritol kinase (EC 2.7.1.148). Genes: ispE (VR7878_01018, A0A1R4LEJ9)
  4-CDP-2-C-methyl-D-erythritol + ATP = 4-CDP-2-C-methyl-D-erythritol 2-phosphate + ADP + H(+) [RHEA:18437]
Step 4 of 6: 2-C-methyl-D-erythritol 2,4-cyclodiphosphate synthase (EC 4.6.1.12). Genes: ispF (VR7878_01382, A0A1R4LGY6)
  4-CDP-2-C-methyl-D-erythritol 2-phosphate = 2-C-methyl-D-erythritol 2,4-cyclic diphosphate + CMP [RHEA:23864]
Step 5 of 6: (E)-4-hydroxy-3-methylbut-2-enyl-diphosphate synthase (flavodoxin) (EC 1.17.7.3). Genes: ispG (VR7878_02583, A0A1R4LN20)
  (2E)-4-hydroxy-3-methylbut-2-enyl diphosphate + oxidized [flavodoxin] + H2O + 2 H(+) = 2-C-methyl-D-erythritol 2,4-cyclic diphosphate + reduced [flavodoxin] [RHEA:43604]
Step 6 of 6: 4-hydroxy-3-methylbut-2-enyl diphosphate reductase (EC 1.17.7.4). Genes: ispH (VR7878_00517, A0A1R4LBA2)
  isopentenyl diphosphate + 2 oxidized [2Fe-2S]-[ferredoxin] + H2O = (2E)-4-hydroxy-3-methylbut-2-enyl diphosphate + 2 reduced [2Fe-2S]-[ferredoxin] + 2 H(+) [RHEA:24488]
  dimethylallyl diphosphate + 2 oxidized [2Fe-2S]-[ferredoxin] + H2O = (2E)-4-hydroxy-3-methylbut-2-enyl diphosphate + 2 reduced [2Fe-2S]-[ferredoxin] + 2 H(+) [RHEA:24825]
